Chromatin organisation > nucleosome remodeling > ISWI chromatin remodeling complexes > ISWI-CDD complex > component DDR
Beta vulgaris subsp. vulgaris, MapMan bin assignment (MapMan store resource 534)

Identifier: 12.4.2.4.1
Parent bin: Chromatin organisation > nucleosome remodeling > ISWI chromatin remodeling complexes > ISWI-CDD complex

Genes assigned to this bin (3):
- bv2_026520_nohz
- bv2_043810_mqzm
- bv5_115570_zfzk
